One subsystem of EMBL GEMs Paracoccus alkenifer DSM 11593, a genome-scale metabolic model of Paracoccus alkenifer DSM 11593: 63 reactions and 37 genes.
The model file names no subsystems; reactions are grouped by the subsystem or pathway that their identifiers have in BiGG, VMH, KEGG or MetaCyc, so a group may be only a fragment of its pathway.

reaction | equation | compartment | EC | gene rule | PMID
Adenylate kinase | AMP + ATP ⇌ 2 ADP | cytosol | 2.7.4.3 | WP_090848048.1 | -
Adentylate kinase (GTP) | AMP + GTP ⇌ ADP + GDP | cytosol | 2.7.4.4 | WP_090848048.1 | -
Adenylate cyclase | ATP → CAMP + Diphosphate | cytosol | 4.6.1.1 | - | -
3',5'-cyclic-nucleotide phosphodiesterase | CAMP + H2O → AMP + H+ | cytosol | 3.1.4.53 | WP_090847992.1 | -
Adenosine kinase | Adenosine + ATP → ADP + AMP + H+ | cytosol | 2.7.1.74 | WP_090848048.1 | -
AMP nucleosidase | AMP + H2O → Adenine + Alpha-D-Ribose 5-phosphate | cytosol | 3.2.2.4 | WP_090848530.1 | -
Adenine deaminase | Adenine + H+ + H2O → Hypoxanthine + Ammonium | cytosol | 3.5.4.2 | WP_090845106.1 | -
Hypoxanthine dehydrogenase | H2O + Hypoxanthine + NAD+ → H+ + NADH + Xanthine | cytosol | 1.17.1.4 | WP_090847268.1 and WP_090847270.1 | -
Xanthine dehydrogenase | H2O + NAD+ + Xanthine → H+ + NADH + Urate | cytosol | 1.17.1.4 | WP_090847268.1 and WP_090847270.1 | -
Xanthine phosphoribosyltransferase | 5-Phospho-alpha-D-ribose 1-diphosphate + Xanthine → Diphosphate + Xanthosine 5'-phosphate | cytosol | 2.4.2.8 | WP_090846859.1 | -
Hypoxanthine phosphoribosyltransferase (Hypoxanthine) | Hypoxanthine + 5-Phospho-alpha-D-ribose 1-diphosphate → IMP + Diphosphate | cytosol | 2.4.2.8 | WP_090846859.1 | -
ATP amine hydrolysis (spontaneous) | ATP + H+ + H2O → ITP + Ammonium | cytosol | 3.5.4.18 | none (spontaneous) | -
Adentylate kinase (ITP) | AMP + ITP ⇌ ADP + IDP | cytosol | - | WP_090848048.1 | -
Nucleoside triphosphate pyrophosphorylase (itp) | H2O + ITP → H+ + IMP + Diphosphate | cytosol | 3.6.1.8 | WP_090848586.1 | -
Cytosine deaminase | Cytosine + H+ + H2O → Ammonium + Uracil | cytosol | 3.5.4.1 | WP_090847479.1 | -
Uracil phosphoribosyltransferase | 5-Phospho-alpha-D-ribose 1-diphosphate + Uracil → Diphosphate + UMP | cytosol | 2.4.2.9 | WP_090847545.1 | -
UMP kinase | ATP + UMP ⇌ ADP + UDP | cytosol | 2.7.4.4 | WP_090846150.1 or WP_090847464.1 | -
Cytidine deaminase | Cytidine + H+ + H2O → Ammonium + Uridine | cytosol | 3.5.4.5 | WP_090846937.1 | -
Cytidylate kinase (CMP) | ATP + CMP ⇌ ADP + CDP | cytosol | 2.7.4.25 | WP_090847464.1 | -
Nucleoside-diphosphate kinase (ATP:CDP) | ATP + CDP ⇌ ADP + CTP | cytosol | 2.7.4.6 | WP_090845062.1 or WP_090848048.1 | -
Nucleoside triphosphate pyrophosphorylase (ctp) | CTP + H2O → CMP + H+ + Diphosphate | cytosol | 3.6.1.8 | WP_090844687.1 or WP_090844963.1 | -
Ribonucleoside triphosphate reductase  CTP | CTP + Reduced thioredoxin → DCTP + H2O + Oxidized thioredoxin | cytosol | 1.17.4.2 | WP_090844868.1 | -
Nucleoside-diphosphate kinase (ATP:dCDP) | ATP + DCDP ⇌ ADP + DCTP | cytosol | 2.7.4.6 | WP_090845062.1 or WP_090848048.1 | -
Nucleoside triphosphate pyrophosphorylase (dctp) | DCTP + H2O → DCMP + H+ + Diphosphate | cytosol | 3.6.1.65 | WP_090844687.1 or WP_090844963.1 | -
Cytidylate kinase (dCMP) | ATP + DCMP ⇌ ADP + DCDP | cytosol | 2.7.4.25 | WP_090847464.1 | -
Ribonucleoside-diphosphate reductase (CDP) | CDP + Reduced thioredoxin → DCDP + H2O + Oxidized thioredoxin | cytosol | 1.17.4.1 | WP_090844991.1 or WP_090847882.1 or WP_090847991.1 or WP_090848805.1 or (WP_090844858.1 and WP_090844860.1) | -
Deoxycytidine deaminase | Deoxycytidine + H+ + H2O → Deoxyuridine + Ammonium | cytosol | 3.5.4.5 | WP_090846937.1 | -
Deoxyuridine kinase (ATP:Deoxyuridine) | ATP + Deoxyuridine → ADP + DUMP + H+ | cytosol | 2.7.1.21 | - | -
Thymidylate synthase | DUMP + 5,10-Methylenetetrahydrofolate → 7,8-Dihydrofolate + DTMP | cytosol | 2.1.1.45 | WP_090846022.1 | -
DTMP kinase | ATP + DTMP ⇌ ADP + DTDP | cytosol | 2.7.4.9 | WP_090846999.1 | -
Nucleoside-diphosphate kinase (ATP:dTDP) | ATP + DTDP ⇌ ADP + DTTP | cytosol | 2.7.4.6 | WP_090845062.1 or WP_090848048.1 | -
Nucleoside triphosphate pyrophosphorylase (dttp) | DTTP + H2O → DTMP + H+ + Diphosphate | cytosol | 3.6.1.19 | WP_090844963.1 | -
Uridylate kinase (dUMP) | ATP + DUMP ⇌ ADP + DUDP | cytosol | 2.7.4.9 | WP_090846150.1 | -
Nucleoside-diphosphate kinase (ATP:dUDP) | ATP + DUDP ⇌ ADP + DUTP | cytosol | 2.7.4.6 | WP_090845062.1 or WP_090848048.1 | -
DUTP diphosphatase | DUTP + H2O → DUMP + H+ + Diphosphate | cytosol | 3.6.1.23 | WP_090848257.1 | -
Diguanylate cyclase | 2 GTP → 2 Diphosphate + Cyclic diguanosine monophosphate | cytosol | - | WP_090845145.1 or WP_090845313.1 or WP_090845911.1 or WP_090846442.1 or WP_090847992.1 | -
GTP amine hydrolysis (spontaneous) | GTP + H+ + H2O → Ammonium + XTP | cytosol | - | none (spontaneous) | -
Nucleoside triphosphate pyrophosphorylase (xtp) | H2O + XTP → H+ + Diphosphate + Xanthosine 5'-phosphate | cytosol | 3.6.1.66 | WP_090848586.1 | -
Guanine deaminase | Guanine + H+ + H2O → Ammonium + Xanthine | cytosol | 3.5.4.3 | WP_090847265.1 or WP_090848188.1 | -
Guanine phosphoribosyltransferase | Guanine + 5-Phospho-alpha-D-ribose 1-diphosphate → GMP + Diphosphate | cytosol | 2.4.2.8 | WP_090846859.1 | -
Guanylate kinase (GMP:ATP) | ATP + GMP ⇌ ADP + GDP | cytosol | 2.7.4.8 | WP_090844736.1 | -
Inosine hydrolase | H2O + Inosine → Hypoxanthine + D-Ribose | cytosol | 3.2.2.8 | WP_090846809.1 | -
Linear diguanylate phosphodiesterase | H2O + 5-Phosphoguanylyl(3->5)guanosine → 2 GMP + H+ | cytosol | - | - | -
Nucleoside-diphosphate kinase (ATP:GDP) | ATP + GDP ⇌ ADP + GTP | cytosol | 2.7.4.6 | WP_090845062.1 or WP_090848048.1 | -
Nucleoside-diphosphate kinase (ATP:UDP) | ATP + UDP ⇌ ADP + UTP | cytosol | 2.7.4.6 | WP_090845062.1 or WP_090848048.1 | -
Nucleoside triphosphate pyrophosphorylase (utp) | H2O + UTP → H+ + Diphosphate + UMP | cytosol | 3.6.1.8 | WP_090844963.1 | -
Ribonucleoside triphosphate reductase  UTP | Reduced thioredoxin + UTP → DUTP + H2O + Oxidized thioredoxin | cytosol | 1.17.4.2 | WP_090844868.1 | -
Nicotinate-nucleotide adenylyltransferase | ATP + H+ + Nicotinate D-ribonucleotide ⇌ Deamino-NAD+ + Diphosphate | cytosol | 2.7.7.18 | WP_090846165.1 | -
Nucleoside triphosphate pyrophosphorylase (gtp) | GTP + H2O → GMP + H+ + Diphosphate | cytosol | 3.6.1.8 | WP_090844687.1 or WP_090844963.1 | -
Nucleoside triphosphate pyrophosphorylase (atp) | ATP + H2O → AMP + H+ + Diphosphate | cytosol | 3.6.1.8 | WP_090844963.1 | -
Ribonucleoside-diphosphate reductase (ADP) | ADP + Reduced thioredoxin → DADP + H2O + Oxidized thioredoxin | cytosol | 1.17.4.1 | WP_090844991.1 or WP_090847882.1 or WP_090847991.1 or WP_090848805.1 | -
Deoxyadenylate kinase | ATP + DAMP ⇌ ADP + DADP | cytosol | 2.7.4.3 | WP_090847895.1 or WP_090848048.1 | -
Nucleoside-diphosphate kinase (ATP:dADP) | ATP + DADP ⇌ ADP + DATP | cytosol | 2.7.4.6 | WP_090845062.1 or WP_090848048.1 | -
Nucleoside triphosphate pyrophosphorylase (datp) | DATP + H2O → DAMP + H+ + Diphosphate | cytosol | 3.6.1.19 | WP_090844963.1 | -
Ribonucleoside-diphosphate reductase (GDP) | GDP + Reduced thioredoxin → DGDP + H2O + Oxidized thioredoxin | cytosol | 1.17.4.1 | WP_090844991.1 or WP_090847882.1 or WP_090847991.1 or WP_090848805.1 or (WP_090844858.1 and WP_090844860.1) | -
Deoxyguanylate kinase (dGMP:ATP) | ATP + DGMP ⇌ ADP + DGDP | cytosol | 2.7.4.8 | WP_090844736.1 | -
Nucleoside-diphosphate kinase (ATP:dGDP) | ATP + DGDP ⇌ ADP + DGTP | cytosol | 2.7.4.6 | WP_090845062.1 or WP_090848048.1 | -
Nucleoside triphosphate pyrophosphorylase (dgtp) | DGTP + H2O → DGMP + H+ + Diphosphate | cytosol | 3.6.1.19 | WP_090844687.1 or WP_090844963.1 | -
Nucleoside triphosphate tripolyhydrolase | DGTP + H2O → Deoxyguanosine + Inorganic triphosphate | cytosol | 3.1.5.1 | WP_090848291.1 | -
Ribonucleoside-diphosphate reductase (UDP) | Reduced thioredoxin + UDP → DUDP + H2O + Oxidized thioredoxin | cytosol | 1.17.4.1 | WP_090844991.1 or WP_090847882.1 or WP_090847991.1 or WP_090848805.1 | -
Ribonucleoside triphosphate reductase  ATP | ATP + Reduced thioredoxin → DATP + H2O + Oxidized thioredoxin | cytosol | 1.17.4.2 | WP_090844868.1 | -
Ribonucleoside triphosphate reductase  GTP | GTP + Reduced thioredoxin → DGTP + H2O + Oxidized thioredoxin | cytosol | 1.17.4.2 | WP_090844868.1 | -
Xanthosine hydrolase | H2O + Xanthosine → D-Ribose + Xanthine | cytosol | 3.2.2.1 | WP_090846809.1 | -

Subsystem: Nucleotide Salvage Pathway